Organism: Flavobacterium xanthum. Proteins placed by automatic annotation (unreviewed entries).

Sub-pathway: quinolinate from L-kynurenine
Step 1 of 3: kynurenine 3-monooxygenase (EC 1.14.13.9). Genes: kmo (SAMN05443669_102617, A0A1M7H3F2)
  L-kynurenine + NADPH + O2 + H(+) = 3-hydroxy-L-kynurenine + NADP(+) + H2O [RHEA:20545]
Step 2 of 3: kynureninase (EC 3.7.1.3). Genes: kynU (SAMN05443669_102622, A0A1M7H593)
  3-hydroxy-L-kynurenine + H2O = 3-hydroxyanthranilate + L-alanine + H(+) [RHEA:25143]
  L-kynurenine + H2O = anthranilate + L-alanine + H(+) [RHEA:16813]
Step 3 of 3: 3-hydroxyanthranilate 3,4-dioxygenase (EC 1.13.11.6). Genes: nbaC (SAMN05443669_103016, A0A1M7HSU9)
  3-hydroxyanthranilate + O2 = (2Z,4Z)-2-amino-3-carboxymuconate 6-semialdehyde [RHEA:17953]

Sub-pathway: nicotinate D-ribonucleotide from quinolinate
Step 1 of 1: nicotinate-nucleotide diphosphorylase (carboxylating) (EC 2.4.2.19). Genes: SAMN05443669_101352 (A0A1M7DAK7)
  nicotinate beta-D-ribonucleotide + CO2 + diphosphate = quinolinate + 5-phospho-alpha-D-ribose 1-diphosphate + 2 H(+) [RHEA:12733]

Sub-pathway: deamido-NAD(+) from nicotinate D-ribonucleotide
Step 1 of 1: nicotinate-nucleotide adenylyltransferase (EC 2.7.7.18). Genes: nadD (SAMN05443669_10118, A0A1M7CCH1)
  nicotinate beta-D-ribonucleotide + ATP + H(+) = deamido-NAD(+) + diphosphate [RHEA:22860]

Sub-pathway: NAD(+) from deamido-NAD(+) (ammonia route)
Step 1 of 1: NAD(+) synthase (EC 6.3.1.5). Genes: SAMN05443669_100591 (A0A1M6ZMI1)
  deamido-NAD(+) + NH4(+) + ATP = AMP + diphosphate + NAD(+) + H(+) [RHEA:21188]

Pathway: NAD(+) biosynthesis (cofactor biosynthesis) in Flavobacterium xanthum.
